Organism: Mus musculus (translated from human by orthology)
Evidence: text mining, prediction, high-throughput screens or automatic expansion of pathway diagrams; not curated as such by hand

Text-mined or predicted regulation:
- Transcription factors without a cited paper, each regulates transcription of [this gene product]: Cebpa, Ctcf, Egr1, Esr1, Fos, Hnf4a, Mitf, Prdm14, Stat1, Tfap2c, Tp53, Vdr [PAZAR, DoRothEA confidence D]; Ebf1 [ENCODE-proximal]; Foxp1 [ARACNe-GTEx, PAZAR, DoRothEA confidence D]; Spi1 [ENCODE-proximal, PAZAR, DoRothEA confidence D]

Target: Trim38
Identifier: Q5SZ99
Protein name: E3 ubiquitin-protein ligase TRIM38